Coenzyme metabolism > chlorophyll metabolism > chlorophyll biosynthesis > divinyl chlorophyllide-a 8-vinyl-reductase (DVR)
Quercus lobata, MapMan bin assignment (PLAZA 5.0)

Identifier: 7.13.1.7
Parent bin: Coenzyme metabolism > chlorophyll metabolism > chlorophyll biosynthesis

Genes assigned to this bin (1):
- PCB2 (NAD(P)-binding Rossmann-fold superfamily protein)
